EMBL GEMs Enterococcus thailandicus F0711D 46: Glutamate metabolism
Organism: Enterococcus thailandicus F0711D 46
3 reactions and 2 genes.
The model file names no subsystems; reactions are grouped by the subsystem or pathway that their identifiers have in BiGG, VMH, KEGG or MetaCyc, so a group may be only a fragment of its pathway.

reaction | equation | compartment | EC | gene rule | PMID
GLNS: Glutamine synthetase | ATP + L-Glutamate + Ammonium -> ADP + L-Glutamine + H+ + Phosphate | cytosol | 6.3.1.2 | glnA [WP_067480290_1] | -
GLUDxi: Glutamate dehydrogenase  NAD | L-Glutamate + H2O + NAD+ -> 2-Oxoglutarate + H+ + NADH + Ammonium | cytosol | 1.4.1.4 | WP_067484061.1 | -
GLUDy: Glutamate dehydrogenase (NADP) | L-Glutamate + H2O + NADP+ <-> 2-Oxoglutarate + H+ + NADPH + Ammonium | cytosol | 1.4.1.4 | WP_067484061.1 | -

Genes: glnA, WP_067484061.1